# KEGG_POLY(U)-SPECIFIC_ENDORIBONUCLEASE

Organism: Populus trichocarpa
Source: PlantGSEA

poly(U)-specific endoribonuclease

Genes (1):
- Potri.003G085600
